Cobalamine/B12 biosynthesis in TM7 phylum oral taxon 349 PM007

Genome GCA_018127705.1 (Other_Bacteria); 1 of 24 orthologous groups present.

- CobL, Precorrin-6B methylase 2 (COG2242; EC 2.1.1.132): J5A52_03845 (QUB37253.1, 257 aa)
  precorrin-6B + 2 S-adenosyl-L-methionine = precorrin-8X + 2 S-adenosyl-L-homocysteine + CO2 + 3 H(+)
Not found in this genome: CysG (COG0007), CobF (COG2243), CobJ (COG1010), CobM (COG2875), CobK (COG2099), CobL (COG2241), CobH (COG2082), CobB (COG1797), CobN (COG1429), CobT2 (COG4547), BtuR (COG2109), PduO (COG2096), CobQ (COG1492), CbiB (COG1270), CobY (COG2266), CobU (COG2087), CobS (COG0368), CbiK (COG4822), SirB (COG2138), CbiG (COG2073), CbiD (COG1903), CobT (COG2038), CbiZ (COG1865)
